Organism: Glycocaulis alkaliphilus 6B-8, genome GCF_004000605.1 (Alphaproteobacteria); 1 of 12 orthologous groups of one pathway present.

- ThiF, Molybdopterin biosynthesis adenylyltransferase (COG0476; EC 2.7.7.80): X907_RS02940 (WP_233352498.1, 248 aa)
  [molybdopterin-synthase sulfur-carrier protein]-C-terminal Gly-Gly + ATP + H(+) = [molybdopterin-synthase sulfur-carrier protein]-C-terminal Gly-Gly-AMP + diphosphate
Not found in this genome: ModA (COG0725), ModB (COG4149), ModC (COG4148), MoaA (COG2896), MoaC (COG0315), MoaE (COG0314), MoaD (COG1977), MobA (COG0746), MobB (COG1763), MoeA (COG0303), MoaB (COG0521)

Pathway or system: Molybdopterin biosynthesis.
